Organism: Sorghum bicolor
Source: MapMan bin assignment (PLAZA 5.0)

Genes assigned to this bin (2):
- LOC110434327 (bet1-like SNARE 1-1)
- LOC8054839 (bet1-like SNARE 1-1)

MapMan bin: Vesicle trafficking > post-Golgi trafficking > target membrane fusion > membrane fusion complexes > Qc-type SNARE components > Bs14-group component
Identifier: 22.3.5.1.4.4
Parent bin: Vesicle trafficking > post-Golgi trafficking > target membrane fusion > membrane fusion complexes > Qc-type SNARE components
